# RNA polymerase - Coprobacter secundus subsp. similis
KEGG pathway copr03020
Organism: Coprobacter secundus subsp. similis (Prokaryotes > Bacteria > Bacteroidota > Coprobacter)
Genes are placed on KEGG's reference pathway by orthology. The organism may not use every step.
Class: Genetic Information Processing > Transcription

Genes
- rpoB (Cop2CBH44_25930): DNA-directed RNA polymerase subunit beta [K03043; EC 2.7.7.6]
- rpoC (Cop2CBH44_25940): DNA-directed RNA polymerase subunit beta' [K03046; EC 2.7.7.6]
- rpoA (Cop2CBH44_20790): DNA-directed RNA polymerase subunit alpha [K03040; EC 2.7.7.6]
